A KEGG organism pathway
Organism: Pantoea agglomerans C410P1 (Prokaryotes > Bacteria > Enterobacteria > Pantoea)
Projected from a reference pathway through KEGG orthologs, so not all of it need apply to this organism.

Reaction sequence 1
1) D-Fructose 6-phosphate => D-Glucosamine 6-phosphate. L-Glutamine + D-Fructose 6-phosphate <=> L-Glutamate + D-Glucosamine 6-phosphate (R00768, EC 2.6.1.16). Catalysed by glutamine---fructose-6-phosphate transaminase (isomerizing): BEE12_06810.
2) D-Glucosamine 6-phosphate <=> alpha-D-Glucosamine 1-phosphate. alpha-D-Glucosamine 1-phosphate <=> D-Glucosamine 6-phosphate (R02060, EC 5.4.2.10). Catalysed by phosphoglucosamine mutase: BEE12_09275.
3) alpha-D-Glucosamine 1-phosphate => N-Acetyl-alpha-D-glucosamine 1-phosphate. Acetyl-CoA + alpha-D-Glucosamine 1-phosphate <=> CoA + N-Acetyl-alpha-D-glucosamine 1-phosphate (R05332, EC 2.3.1.157). Catalysed by bifunctional UDP-N-acetylglucosamine pyrophosphorylase / glucosamine-1-phosphate N-acetyltransferase: BEE12_06805.
4) N-Acetyl-alpha-D-glucosamine 1-phosphate => UDP-N-acetyl-alpha-D-glucosamine. UTP + N-Acetyl-alpha-D-glucosamine 1-phosphate <=> Diphosphate + UDP-N-acetyl-alpha-D-glucosamine (R00416, EC 2.7.7.23). Catalysed by bifunctional UDP-N-acetylglucosamine pyrophosphorylase / glucosamine-1-phosphate N-acetyltransferase: BEE12_06805.
5) UDP-N-acetyl-alpha-D-glucosamine => UDP-N-acetyl-3-(1-carboxyvinyl)-D-glucosamine. Phosphoenolpyruvate + UDP-N-acetyl-alpha-D-glucosamine <=> UDP-N-acetyl-3-(1-carboxyvinyl)-D-glucosamine + Orthophosphate (R00660, EC 2.5.1.7). Catalysed by UDP-N-acetylglucosamine 1-carboxyvinyltransferase: BEE12_09145.
6) UDP-N-acetyl-3-(1-carboxyvinyl)-D-glucosamine => UDP-N-acetylmuramate. UDP-N-acetylmuramate + NAD+ <=> UDP-N-acetyl-3-(1-carboxyvinyl)-D-glucosamine + NADH + H+ (R03191, EC 1.3.1.98). Catalysed by UDP-N-acetylmuramate dehydrogenase: BEE12_07780. Alternatively: UDP-N-acetylmuramate + NADP+ <=> UDP-N-acetyl-3-(1-carboxyvinyl)-D-glucosamine + NADPH + H+ (R03192, EC 1.3.1.98). Catalysed by UDP-N-acetylmuramate dehydrogenase: BEE12_07780.

Reaction sequence 2
1) alpha-D-Glucose => alpha-D-Glucose 6-phosphate. ATP + alpha-D-Glucose <=> ADP + alpha-D-Glucose 6-phosphate (R01786, EC 2.7.1.2). Catalysed by glucokinase: BEE12_01530.
2) alpha-D-Glucose 6-phosphate <=> D-Glucose 1-phosphate. D-Glucose 1-phosphate <=> alpha-D-Glucose 6-phosphate (R00959, EC 5.4.2.2). Catalysed by phosphoglucomutase: BEE12_12440.
3) D-Glucose 1-phosphate <=> UDP-glucose. UTP + D-Glucose 1-phosphate <=> Diphosphate + UDP-glucose (R00289, EC 2.7.7.9). Catalysed by UTP--glucose-1-phosphate uridylyltransferase: BEE12_00470, BEE12_17610.

Reaction sequence 3
1) alpha-D-Galactose => alpha-D-Galactose 1-phosphate. ATP + alpha-D-Galactose <=> ADP + alpha-D-Galactose 1-phosphate (R01092, EC 2.7.1.6). Catalysed by galactokinase: BEE12_12675.
2) alpha-D-Galactose 1-phosphate <=> UDP-alpha-D-galactose. UDP-glucose + alpha-D-Galactose 1-phosphate <=> D-Glucose 1-phosphate + UDP-alpha-D-galactose (R00955, EC 2.7.7.12). Catalysed by UDPglucose--hexose-1-phosphate uridylyltransferase: BEE12_12680.

Reaction sequence 4
1) UDP-glucose => UDP-glucuronate. UDP-glucose + H2O + 2 NAD+ <=> UDP-glucuronate + 2 NADH + 2 H+ (R00286, EC 1.1.1.22). Catalysed by UDPglucose 6-dehydrogenase: BEE12_17605.
2) UDP-glucuronate <=> UDP-D-galacturonate (R01385, EC 5.1.3.6). Catalysed by UDP-glucuronate 4-epimerase: BEE12_17600.

Further reactions
* 1,6-Anhydro-N-acetyl-beta-muramate => N-Acetylmuramic acid 6-phosphate. ATP + 1,6-Anhydro-N-acetyl-beta-muramate + H2O <=> ADP + N-Acetylmuramic acid 6-phosphate (R12755, EC 2.7.1.170). Catalysed by anhydro-N-acetylmuramic acid kinase: BEE12_15605.
* D-Fructose 6-phosphate <=> D-Mannose 6-phosphate. D-Mannose 6-phosphate <=> D-Fructose 6-phosphate (R00772, EC 5.3.1.8). Catalysed by mannose-6-phosphate isomerase: BEE12_15965.
* UDP-glucose <=> UDP-alpha-D-galactose (R00291, EC 5.1.3.2). Catalysed by UDP-glucose 4-epimerase: BEE12_00465.
* D-Glucosamine 6-phosphate => D-Fructose 6-phosphate. D-Glucosamine 6-phosphate + H2O <=> D-Fructose 6-phosphate + Ammonia (R00765, EC 3.5.99.6). Catalysed by glucosamine-6-phosphate deaminase: BEE12_12395.
* UDP-N-acetyl-alpha-D-glucosamine <=> UDP-N-acetyl-D-mannosamine (R00420, EC 5.1.3.14). Catalysed by UDP-N-acetylglucosamine 2-epimerase (non-hydrolysing): BEE12_07440.
* N-Acetyl-D-glucosamine 6-phosphate => D-Glucosamine 6-phosphate. N-Acetyl-D-glucosamine 6-phosphate + H2O <=> D-Glucosamine 6-phosphate + Acetate (R02059, EC 3.5.1.25). Catalysed by N-acetylglucosamine-6-phosphate deacetylase: BEE12_12390.
* N-Acetyl-D-glucosamine => N-Acetyl-D-glucosamine 6-phosphate. Protein N(pi)-phospho-L-histidine + N-Acetyl-D-glucosamine <=> Protein histidine + N-Acetyl-D-glucosamine 6-phosphate (R05199, EC 2.7.1.193). Catalysed by sugar PTS system EIIA component: BEE12_01670; N-acetylglucosamine PTS system EIICBA or EIICB component: BEE12_12400.
* D-Glucosamine => D-Glucosamine 6-phosphate. ATP + D-Glucosamine <=> ADP + D-Glucosamine 6-phosphate (R01961, EC 2.7.1.8). Catalysed by glucosamine kinase: BEE12_08435.
* Chitobiose => N-Acetyl-D-glucosamine. Chitobiose + H2O <=> 2 N-Acetyl-D-glucosamine (R00022, EC 3.2.1.52). Catalysed by beta-N-acetylhexosaminidase: BEE12_14300; hexosaminidase: BEE12_09405, BEE12_12885.
* N-Acetylmuramic acid 6-phosphate <=> N-Acetyl-D-glucosamine 6-phosphate. (R)-Lactate + N-Acetyl-D-glucosamine 6-phosphate <=> N-Acetylmuramic acid 6-phosphate + H2O (R08555, EC 4.2.1.126). Catalysed by N-acetylmuramic acid 6-phosphate etherase: BEE12_08280.
* N-Acetylmuramate => N-Acetylmuramic acid 6-phosphate. N-Acetylmuramate + Protein N(pi)-phospho-L-histidine <=> N-Acetylmuramic acid 6-phosphate + Protein histidine (R08559, EC 2.7.1.192). Catalysed by sugar PTS system EIIA component: BEE12_01670; N-acetylmuramic acid PTS system EIICB component: BEE12_08285.
* alpha-D-Glucose 6-phosphate <=> beta-D-Fructose 6-phosphate (R02740, EC 5.3.1.9). Catalysed by glucose-6-phosphate isomerase: BEE12_08000.
* alpha-D-Glucose 6-phosphate <=> D-Fructose 6-phosphate (R13199, EC 5.3.1.9). Catalysed by glucose-6-phosphate isomerase: BEE12_08000.
* D-Glucose 1-phosphate => dTDP-glucose. dTTP + D-Glucose 1-phosphate <=> Diphosphate + dTDP-glucose (R02328, EC 2.7.7.24). Catalysed by glucose-1-phosphate thymidylyltransferase: BEE12_00450, BEE12_07455.
* D-Mannose => D-Mannose 6-phosphate. Protein N(pi)-phospho-L-histidine + D-Mannose <=> Protein histidine + D-Mannose 6-phosphate (R02630, EC 2.7.1.191). Catalysed by mannose PTS system EIIAB component: BEE12_17875; mannose PTS system EIIC component: BEE12_17880; mannose PTS system EIID component: BEE12_17885.
* D-Fructose => D-Fructose 6-phosphate. ATP + D-Fructose <=> ADP + D-Fructose 6-phosphate (R00760, EC 2.7.1.4). Catalysed by fructokinase: BEE12_11325, BEE12_23220.
* D-Glucose => alpha-D-Glucose 6-phosphate. Protein N(pi)-phospho-L-histidine + D-Glucose <=> Protein histidine + alpha-D-Glucose 6-phosphate (R02738, EC 2.7.1.199). Catalysed by sugar PTS system EIIA component: BEE12_01670; glucose PTS system EIICB or EIICBA component: BEE12_14265; maltose/glucose PTS system EIICB component: BEE12_15950, BEE12_17325.

Compounds on the reference map, across all species
UDP-glucose; D-Glucose; UDP-N-acetyl-alpha-D-glucosamine; UDP-alpha-D-galactose; D-Fructose 6-phosphate; D-Fructose; GDP-mannose; D-Glucose 1-phosphate; CMP-N-acetylneuraminate; N-Acetyl-D-glucosamine; D-Mannose; UDP-glucuronate; D-Xylose; UDP-D-xylose; D-Glucuronate; UDP-N-acetyl-D-galactosamine; D-Arabinose; L-Arabinose; alpha-D-Glucose; N-Acetylneuraminate; D-Mannose 6-phosphate; GDP-L-fucose; D-Glucosamine; D-Galacturonate; D-Glucosamine 6-phosphate; N-Acetyl-D-glucosamine 6-phosphate; GDP-glucose; alpha-D-Galactose 1-phosphate; Chitin; ADP-glucose; CDP-glucose; UDP-D-galacturonate; D-Mannose 1-phosphate; N-Acetyl-D-mannosamine; alpha-D-Glucose 6-phosphate; Pectin; Chitosan; UDP-L-arabinose; GDP-D-mannuronate; alpha-D-Galactose; Ferricytochrome b5; Ferrocytochrome b5; L-Fucose; UDP-N-acetylmuramate; N-Acetyl-D-galactosamine; UDP-N-acetyl-D-mannosamine; CDP-4-dehydro-6-deoxy-D-glucose; GDP-4-dehydro-6-deoxy-D-mannose; UDP-apiose; Chitobiose; CDP-abequose; UDP-L-rhamnose; GDP-L-galactose; 1,4-beta-D-Xylan; Arabinan; N-Acetylmuramate; GDP-6-deoxy-D-talose; L-Fucose 1-phosphate; GDP-6-deoxy-D-mannose; N-Glycoloyl-neuraminate; CDP-3,6-dideoxy-D-glucose; CDP-3,6-dideoxy-D-mannose; CMP-N-glycoloylneuraminate; UDP-alpha-D-galactofuranose; beta-L-Arabinose 1-phosphate; 1-Phospho-alpha-D-galacturonate; UDP-4-dehydro-6-deoxy-D-glucose; N-Acetyl-D-mannosamine 6-phosphate; CDP-4-dehydro-3,6-dideoxy-D-glucose; N-Acetyl-alpha-D-glucosamine 1-phosphate; UDP-N-acetyl-2-amino-2-deoxy-D-glucuronate; UDP-2-acetamido-4-dehydro-2,6-dideoxyglucose; UDP-2-acetamido-4-amino-2,4,6-trideoxy-alpha-D-glucose; UDP-N-acetyl-3-(1-carboxyvinyl)-D-glucosamine; D-Glucuronate 1-phosphate; D-Glucosaminide; alpha-D-Glucosamine 1-phosphate; UDP-N-acetyl-D-mannosaminouronate; N-Acetylneuraminate 9-phosphate; D-Galactosamine 6-phosphate; UDP-6-sulfoquinovose; UDP-N-acetyl-D-galactosaminuronic acid; GDP-L-gulose; UDP-L-Ara4N; UDP-L-Ara4FN; UDP-L-Ara4O; Undecaprenyl phosphate alpha-L-Ara4FN; Undecaprenyl phosphate alpha-L-Ara4N; alpha-D-Arabinopyranose 1-phosphate; N-Acetylmuramic acid 6-phosphate; GDP-D-arabinopyranose; CDP-4-dehydro-3,6-dideoxy-D-glucose epimer; CDP-ascarylose; UDP-4-keto-rhamnose; N-Acetyl-alpha-D-galactosamine 1-phosphate; UDP-L-arabinofuranose; UDP-2,3-diacetamido-2,3-dideoxy-alpha-D-glucuronate; UDP-2,3-diacetamido-2,3-dideoxy-alpha-D-mannuronate; 1,6-Anhydro-N-acetyl-beta-muramate; UDP-2-acetamido-2,6-dideoxy-beta-L-arabino-hexos-4-ulose; UDP-4-amino-4,6-dideoxy-N-acetyl-beta-L-altrosamine; UDP-2,4-bis(acetamido)-2,4,6-trideoxy-beta-L-altropyranose; 2,4-Bis(acetamido)-2,4,6-trideoxy-beta-L-altropyranose; Pseudaminic acid; CMP-pseudaminic acid; UDP-N,N'-diacetylbacillosamine; UDP-2-acetamido-3-amino-2,3-dideoxy-alpha-D-glucuronate; UDP-2-acetamido-2-deoxy-alpha-D-ribo-hex-3-uluronate; N,N'-Diacetyllegionaminate; CMP-N,N'-diacetyllegionaminate; 2,4-Diacetamido-2,4,6-trideoxy-D-mannopyranose; GDP-4-amino-4,6-dideoxy-alpha-D-mannose; GDP-4-acetamido-4,6-dideoxy-alpha-D-mannose; 3-Deoxy-D-glycero-D-galacto-non-2-ulopyranosonate; N-Acetylmuramic acid alpha-1-phosphate; 3-Deoxy-D-glycero-D-galacto-non-2-ulopyranosonate 9-phosphate; CMP-3-deoxy-D-glycero-D-galacto-non-2-ulopyranosonate; alpha-D-Galactosamine 1-phosphate; UDP-N-acetyl-alpha-D-xylosamine

Name of this pathway: Amino sugar and nucleotide sugar metabolism - Pantoea agglomerans C410P1
KEGG pathway pagc00520
Class: Metabolism > Carbohydrate metabolism

Modules complete in this genome
* UDP-Glc biosynthesis, Glc => UDP-Glc (M00549)
* UDP-Gal biosynthesis, Gal => UDP-Gal (M00554)
* UDP-GlcNAc biosynthesis, prokaryotes, Fru-6P => UDP-GlcNAc (M00909)
* UDP-MurNAc biosynthesis, Fru-6P => UDP-MurNAc (M00995)
* UDP-GlcA/GalA biosynthesis, UDP-Glc => UDP-GlcA => UDP-GalA (M00999)
* UDP-Galf biosynthesis, UDP-Glc => UDP-Galf (M01004)

Related pathways
* Glycolysis / Gluconeogenesis; Pentose and glucuronate interconversions; Fructose and mannose metabolism; Galactose metabolism; Ascorbate and aldarate metabolism; Starch and sucrose metabolism; Polyketide sugar unit biosynthesis; Acarbose and validamycin biosynthesis; Lipopolysaccharide biosynthesis; Peptidoglycan biosynthesis
